Carbohydrate-active enzymes of one genome, by CAZy family (locus or protein name [GenBank protein]).
Glycoside Hydrolases (GH) in 4 proteins; GlycosylTransferases (GT) in 29 proteins; Carbohydrate Esterases (CE) in 1 proteins; Carbohydrate-Binding Modules (CBM) in 2 proteins

GH23 (2): IP362_01290 [WDL73381.1]; IP362_05250 [WDL74029.1]
GH23+CBM50 (1): IP362_01380 [WDL73399.1]
GH24 (1): IP362_04995 [WDL72488.1]
GT2 (3): IP362_08370 [WDL73075.1]; IP362_00905 [WDL73318.1]; IP362_00910 [WDL73319.1]
GT2+GT2 (1): IP362_00865 [WDL73955.1]
GT4 (6): IP362_00900 (fragment) [WDL73317.1]; IP362_08375 [WDL73076.1]; IP362_00870 [WDL73311.1]; IP362_08820 [WDL74082.1]; IP362_08380 [WDL73077.1]; IP362_00895 (fragment) [WDL73316.1]
GT8 (2): IP362_00890 [WDL73315.1]; IP362_08490 [WDL74078.1]
GT9 (3): IP362_03225 [WDL73712.1]; IP362_01690 (WaaF) [WDL73448.1]; IP362_03235 (WaaC) [WDL73714.1]
GT19 (1): IP362_02815 (LpxB) [WDL73643.1]
GT28 (1): IP362_06225 [WDL72705.1]
GT30 (1): IP362_06100 (WaaA) (fragment) [WDL72680.1]
GT51 (1): IP362_03765 [WDL73805.1]
GT56 (1): IP362_02000 [WDL73503.1]
GT66 (2): IP362_00160 [WDL73193.1]; IP362_03415 [WDL73743.1]
GT82 (1): IP362_00860 [WDL73310.1]
GT107+GT107 (1): IP362_07805 [WDL72975.1]
GT119 (2): IP362_03760 [WDL73804.1]; IP362_03655 [WDL73785.1]
GTnc (3): IP362_01975 [WDL73498.1]; IP362_04850 [WDL72461.1]; IP362_08130 [WDL73033.1]
CE11 (1): IP362_07585 [WDL72940.1]
CBM47 (1): IP362_07875 [WDL72986.1]

Together, these records describe Helicobacter winghamensis DSM 111488.